# Aminobenzoate degradation - Streptomyces violascens
KEGG pathway svio00627
Organism: Streptomyces violascens (Prokaryotes > Bacteria > Actinomycetota > Streptomyces)
The steps and any description are KEGG's general ones. This genome's genes are matched to them by orthology.
Class: Metabolism > Xenobiotics biodegradation and metabolism

Reactions
- Benzoyl phosphate => Benzoate. Benzoyl phosphate + H2O <=> Benzoate + Orthophosphate (R01421, EC 3.6.1.7). Catalysed by acylphosphatase: HWN34_06835.
- 4-Hydroxybenzoyl-CoA => Benzoyl-CoA. 4-Hydroxybenzoyl-CoA + Reduced ferredoxin <=> Benzoyl-CoA + Oxidized ferredoxin + H2O (R05316, EC 1.1.7.1). Catalysed by 4-hydroxybenzoyl-CoA reductase subunit beta: HWN34_02715.
- Phenol => 4-Hydroxybenzoate. 4-Hydroxybenzoate <=> Phenol + CO2 (R01238, EC 4.1.1.61). Catalysed by flavin prenyltransferase: HWN34_18165.
- Crotonoyl-CoA => (S)-3-Hydroxybutanoyl-CoA. (S)-3-Hydroxybutanoyl-CoA <=> Crotonoyl-CoA + H2O (R03026, EC 4.2.1.17). Catalysed by enoyl-CoA hydratase: HWN34_07585.
- Benzonitrile => Benzoate. Benzonitrile + 2 H2O <=> Benzoate + Ammonia (R05591, EC 3.5.5.1). Catalysed by nitrilase: HWN34_07540.
- Benzamide => Benzoate. Benzamide + H2O <=> Benzoate + Ammonia (R05590, EC 3.5.1.4). Catalysed by amidase: HWN34_04985, HWN34_10805, HWN34_27680.
- 2-Pyrone-4,6-dicarboxylate => (1E)-4-Oxobut-1-ene-1,2,4-tricarboxylate. 2-Pyrone-4,6-dicarboxylate + H2O <=> (1E)-4-Oxobut-1-ene-1,2,4-tricarboxylate (R04277, EC 3.1.1.57). Catalysed by 2-pyrone-4,6-dicarboxylate lactonase: HWN34_17295.

Compounds on the reference map, across all species
Catechol; Anthranilate; Phenol; 4-Hydroxybenzoate; Benzoate; 2,3-Dihydroxybenzoate; 3,4-Dihydroxybenzoate; Benzaldehyde; Aniline; p-Benzoquinone; Benzoyl-CoA; Hydroquinone; 4-Aminobenzoate; 3-Hydroxyanthranilate; 4-Hydroxybenzaldehyde; 4-Hydroxy-3-methoxy-benzaldehyde; 4-Nitrophenol; Crotonoyl-CoA; 1,2,3-Trihydroxybenzene; (S)-3-Hydroxybutanoyl-CoA; Gallate; o-Methoxyphenol; (R)-Mandelate; (S)-Mandelate; 2-Aminophenol; alpha-Oxo-benzeneacetic acid; Phloroglucinol; 2-Maleylacetate; 4-Nitrocatechol; Anthraniloyl-CoA; 4-Hydroxyaniline; Hydroxylaminobenzene; Phenolic phosphate; Benzene-1,2,4-triol; 4-Hydroxybenzoyl-CoA; (S)-4-Hydroxymandelate; 4-Nitrophenyl phosphate; 4-Hydroxyphenylglyoxylate; 2-Pyrone-4,6-dicarboxylate; 2-Aminomuconate semialdehyde; (1E)-4-Oxobut-1-ene-1,2,4-tricarboxylate; 4-Carboxy-2-hydroxymuconate semialdehyde; 2-Amino-5-oxocyclohex-1-enecarbonyl-CoA; 3-O-Methylgallate; Benzoyl phosphate; Vanillyl alcohol; 4-Aminobenzenesulfonate; Terephthalate; Parathion; Aminoparathion; Paraoxon; Diethylthiophosphoric acid; Diethylphosphoric acid; Vanillate; 4-Carboxy-4'-sulfoazobenzene; 4-Sulfocatechol; 3-Sulfomuconate; 4-Sulfolactone; Dihydrophloroglucinol; Nitrobenzene; Nitrosobenzene; 2-Hydroxy-1,4-benzoquinone; (R)-Mandelamide; 1,4-Cyclohexanedione; Benzonitrile; Benzamide; Syringic acid; 3-Nitrophenol; 3-Hydroxyaminophenol; Aminohydroquinone; Phenylboronic acid; o-Nitrobenzoate; o-Hydroxylaminobenzoate; Cyclopropanecarboxylate; Cyclopropanecarboxyl-CoA; 3-Hydroxy-5-oxohexanoate; 3-Hydroxy-5-oxohexanoyl-CoA; Thiobenzamide; Thiobenzamide S-oxide; Thiobenzamide S,S-dioxide; 5-Carboxyvanillic acid; 4-Carboxy-2-hydroxy-6-methoxy-6-oxohexa-2,4-dienoate; 5,5'-Dehydrodivanillate; 2,2',3-Trihydroxy-3'-methoxy-5,5'-dicarboxybiphenyl; 4-[2-(5-Carboxy-2-hydroxy-3-methoxyphenyl)-2-oxoethylidene]-2-hydroxy-2-pentenedioate; 4-Aminocatechol

Related pathways
- Chlorocyclohexane and chlorobenzene degradation; Benzoate degradation; Tryptophan metabolism
